SRF: predicted functional interactions
Reactome functional interaction network. Organism: Homo sapiens.

- SRF has a predicted functional interaction (classifier score) with ELK4 (0.88), EPC1 (0.93), FOXK1 (0.89), GATA4 (0.94), MYOG (0.89), SIX5 (0.91), SMARCA4 (0.92), TEAD1 (0.89).